Pathway: Pentose phosphate pathway - Orrella marina
KEGG pathway boz00030
Organism: Orrella marina (Prokaryotes > Bacteria > Betaproteobacteria > Orrella)
Projected from a reference pathway through KEGG orthologs, so not all of it need apply to this organism.
Class: Metabolism > Carbohydrate metabolism

## Pentose phosphate pathway (Pentose phosphate cycle) (module M00004, partly present)
1. beta-D-Glucose 6-phosphate => D-Glucono-1,5-lactone 6-phosphate. Reaction R02736 or R10907. No gene is listed for this step.
2. D-Glucono-1,5-lactone 6-phosphate => 6-Phospho-D-gluconate. Reaction R02035. No gene is listed for this step.
3. 6-Phospho-D-gluconate => D-Ribulose 5-phosphate. Reaction R01528 or R10221. No gene is listed for this step.
4. D-Ribulose 5-phosphate <=> D-Xylulose 5-phosphate (R01529, EC 5.1.3.1). Catalysed by ribulose-phosphate 3-epimerase: DBV39_13330.
5. From the product of step 3: D-Ribulose 5-phosphate <=> D-Ribose 5-phosphate. D-Ribose 5-phosphate <=> D-Ribulose 5-phosphate (R01056, EC 5.3.1.6). Catalysed by ribose 5-phosphate isomerase A: DBV39_01610.
6. D-Ribose 5-phosphate + D-Xylulose 5-phosphate <=> Sedoheptulose 7-phosphate + D-Glyceraldehyde 3-phosphate. Sedoheptulose 7-phosphate + D-Glyceraldehyde 3-phosphate <=> D-Ribose 5-phosphate + D-Xylulose 5-phosphate (R01641, EC 2.2.1.1). Catalysed by transketolase: tkt (DBV39_08115).
7. Sedoheptulose 7-phosphate + D-Glyceraldehyde 3-phosphate <=> D-Erythrose 4-phosphate + D-Fructose 6-phosphate. Reaction R08575. No gene is listed for this step.
8. D-Erythrose 4-phosphate + D-Xylulose 5-phosphate <=> D-Fructose 6-phosphate + D-Glyceraldehyde 3-phosphate. D-Fructose 6-phosphate + D-Glyceraldehyde 3-phosphate <=> D-Erythrose 4-phosphate + D-Xylulose 5-phosphate (R01067, EC 2.2.1.1). Catalysed by transketolase: tkt.
9. D-Fructose 6-phosphate <=> alpha-D-Glucose 6-phosphate. alpha-D-Glucose 6-phosphate <=> D-Fructose 6-phosphate (R13199, EC 5.3.1.9). Catalysed by glucose-6-phosphate isomerase: DBV39_12260.
10. alpha-D-Glucose 6-phosphate <=> beta-D-Glucose 6-phosphate (R02739, EC 5.3.1.9). Catalysed by glucose-6-phosphate isomerase: DBV39_12260.

## Formaldehyde assimilation, ribulose monophosphate pathway (module M00345, partly present)
1. D-Ribulose 5-phosphate + Formaldehyde <=> D-arabino-Hex-3-ulose 6-phosphate. Reaction R05338. No gene is listed for this step.
2. D-arabino-Hex-3-ulose 6-phosphate <=> D-Fructose 6-phosphate. Reaction R05339. No gene is listed for this step.
3. D-Fructose 6-phosphate => D-Fructose 1,6-bisphosphate. ATP + D-Fructose 6-phosphate <=> ADP + D-Fructose 1,6-bisphosphate (R00756, EC 2.7.1.11). Catalysed by 6-phosphofructokinase 2: DBV39_18440.
4. D-Fructose 1,6-bisphosphate <=> D-Glyceraldehyde 3-phosphate. D-Fructose 1,6-bisphosphate <=> Glycerone phosphate + D-Glyceraldehyde 3-phosphate (R01068, EC 4.1.2.13). Catalysed by fructose-bisphosphate aldolase, class II: DBV39_08075.

## Further reactions
- D-Ribose 5-phosphate <=> 5-Phospho-alpha-D-ribose 1-diphosphate. ATP + D-Ribose 5-phosphate <=> AMP + 5-Phospho-alpha-D-ribose 1-diphosphate (R01049, EC 2.7.6.1). Catalysed by ribose-phosphate pyrophosphokinase: DBV39_12220.
- D-Fructose 1,6-bisphosphate => D-Fructose 6-phosphate. D-Fructose 1,6-bisphosphate + H2O <=> D-Fructose 6-phosphate + Orthophosphate (R00762, EC 3.1.3.11). Catalysed by fructose-1,6-bisphosphatase I: DBV39_01840.
- alpha-D-Glucose 6-phosphate <=> beta-D-Fructose 6-phosphate (R02740, EC 5.3.1.9). Catalysed by glucose-6-phosphate isomerase: DBV39_12260.
- D-Glucose => D-Glucono-1,5-lactone. D-Glucose + Quinone <=> D-Glucono-1,5-lactone + Hydroquinone (R00305, EC 1.1.5.9). Catalysed by glucose dehydrogenase: DBV39_05040.
- D-Glucono-1,5-lactone => D-Gluconic acid. D-Glucono-1,5-lactone + H2O <=> D-Gluconic acid (R01519, EC 3.1.1.17). Catalysed by gluconolactonase: DBV39_15910.

## Modules complete in this genome
- PRPP biosynthesis, ribose-5P => PRPP (M00005)
